Aeromonadaceae.ensembl (danielriosgarza/NutritionOrNature): Pyruvate metabolism
Organism: Aeromonas cavernicola
19 reactions and 20 genes.
The model file names no subsystems; reactions are grouped by the subsystem or pathway that their identifiers have in BiGG, VMH, KEGG or MetaCyc, so a group may be only a fragment of its pathway.

1. diphosphate:acetate phosphotransferase, EC 2.7.2.12
   PPi + Acetate <=> Phosphate + Acetylphosphate  (cytosol)
   Genes: 1006623.3.peg.2721

2. (R)-S-Lactoylglutathione hydrolase, EC 3.1.2.6
   (R)-S-Lactoylglutathione + H2O => GSH + H+ + D-Lactate  (cytosol)
   Genes: 1006623.3.peg.3598

3. (R)-S-Lactoylglutathione methylglyoxal-lyase (isomerizing), EC 4.4.1.5
   (R)-S-Lactoylglutathione <=> 2-Oxopropanal + GSH  (cytosol)
   Genes: 1006623.3.peg.1029

4. Pyruvaldehyde:NAD+ oxidoreductase, EC 1.2.1.22, 1.2.1.23, 1.2.1.3
   NAD + 2-Oxopropanal + H2O <=> Pyruvate + 2 H+ + NADH  (cytosol)
   Genes: 1414654.3.peg.2285

5. (R)-Lactate:ferricytochrome-c 2-oxidoreductase, EC 1.1.2.4
   D-Lactate + 2 Cytochrome c3+ <=> 2 Cytochrome c2+ + Pyruvate + 2 H+  (cytosol)
   Genes: 1006623.3.peg.2417

6. ATP:pyruvate,water phosphotransferase, EC 2.7.9.2
   ATP + Pyruvate + H2O => Phosphate + Phosphoenolpyruvate + 3 H+ + AMP  (cytosol)
   Genes: 1006623.3.peg.1925

7. phosphate:oxaloacetate carboxy-lyase (adding phosphate;phosphoenolpyruvate-forming), EC 4.1.1.31
   Oxaloacetate + H+ + Phosphate <=> Phosphoenolpyruvate + H2O + CO2  (cytosol)
   Genes: 1006623.3.peg.4064

8. (R)-Lactate:NAD+ oxidoreductase, EC 1.1.1.28
   NAD + D-Lactate <=> Pyruvate + H+ + NADH  (cytosol)
   Genes: 1006623.3.peg.2417 or 1006623.3.peg.2417

9. Acetyl-CoA:formate C-acetyltransferase, EC 2.3.1.54
   Acetyl-CoA + Formate <=> CoA + Pyruvate  (cytosol)
   Genes: 1006623.3.peg.1082 or 1006623.3.peg.1931

10. (S)-Lactate:ferricytochrome-c 2-oxidoreductase, EC 1.1.2.3
   L-Lactate + 2 Cytochrome c3+ <=> 2 Cytochrome c2+ + 2 H+ + Pyruvate  (cytosol)
   Genes: 1907416.3.peg.2204

11. (R)-Lactaldehyde:NAD+ 2-oxidoreductase, EC 1.2.1.23
   NAD + D-Lactaldehyde + H2O <=> 2 H+ + D-Lactate + NADH  (cytosol)
   Genes: 1414654.3.peg.2285

12. acetyl-CoA:glyoxylate C-acetyltransferase (thioester-hydrolysing, carboxymethyl-forming), EC 2.3.3.9, 4.1.3.2
   H2O + Acetyl-CoA + Glyoxalate => L-Malate + CoA + H+  (cytosol)
   Genes: 1006623.3.peg.3394 or 1006623.3.peg.3301

13. (S)-malate:NAD+ oxidoreductase (decarboxylating), EC 1.1.1.38, 1.1.1.39
   L-Malate + NAD => Pyruvate + NADH + CO2  (cytosol)
   Genes: 1006623.3.peg.1410 or 1006623.3.peg.724

14. (S)-Malate:NADP+ oxidoreductase(oxaloacetate-decarboxylating), EC 1.1.1.40
   L-Malate + NADP => Pyruvate + CO2 + NADPH  (cytosol)
   Genes: 105751.6.peg.3073

15. (S)-Malate:(acceptor) oxidoreductase, EC 1.1.5.4
   H+ + FAD + L-Malate <=> FADH2 + Oxaloacetate  (cytosol)
   Genes: 1283284.3.peg.51

16. diphosphate:oxaloacetate carboxy-lyase (transphosphorylating;phosphoenolpyruvate-forming), EC 4.1.1.38
   Oxaloacetate + PPi => Phosphate + Phosphoenolpyruvate + CO2  (cytosol)
   Genes: 1907416.3.peg.1633

17. oxaloacetate carboxy-lyase (pyruvate-forming), EC 1.1.1.38, 1.1.1.40, 4.1.1.112
   H+ + Oxaloacetate => CO2 + Pyruvate  (cytosol)
   Genes: 1978237.6.peg.2943

18. (S)-lactaldehyde:NAD+ oxidoreductase, EC 1.2.1.-, 1.2.1.21, 1.2.1.22
   L-Lactaldehyde + H2O + NAD <=> L-Lactate + 2 H+ + NADH  (cytosol)
   Genes: 129578.3.peg.2319

19. (S)-lactate acetaldehyde-lyase (formate-forming), EC 4.1.2.36
   L-Lactate <=> Acetaldehyde + Formate  (cytosol)
   Genes: 1006623.3.peg.500

Genes: 1006623.3.peg.2417, 1006623.3.peg.1925, 1006623.3.peg.4064, 1006623.3.peg.1410, 1006623.3.peg.724, 1006623.3.peg.2721, 1006623.3.peg.500, 1006623.3.peg.3598, 1006623.3.peg.1082, 1006623.3.peg.1931, 1006623.3.peg.3394, 1006623.3.peg.3301, 1006623.3.peg.1029, 105751.6.peg.3073, 1283284.3.peg.51, 129578.3.peg.2319, 1414654.3.peg.2285, 1907416.3.peg.1633, 1907416.3.peg.2204, 1978237.6.peg.2943